One subsystem of EMBL GEMs Jannaschia donghaensis CECT 7802, a genome-scale metabolic model of Jannaschia donghaensis CECT 7802: 5 reactions and 2 genes.
The model file names no subsystems; reactions are grouped by the subsystem or pathway that their identifiers have in BiGG, VMH, KEGG or MetaCyc, so a group may be only a fragment of its pathway.

reaction | equation | compartment | EC | gene rule | PMID
DCPDPS | Farnesyl diphosphate + 7 Isopentenyl diphosphate -> 7 Diphosphate + (E,E,E,E,E,E,E,Z,Z) Decaprenyl diphosphate | cytosol | - | - | -
UDPDPS2 | Isopentenyl diphosphate + (E,E,E,E,E,E,E,Z,Z) Decaprenyl diphosphate -> Diphosphate + Undecaprenyl diphosphate | cytosol | - | WP_055086506.1 | -
Decaprenyl synthase | Farnesyl diphosphate + 7 Isopentenyl diphosphate -> 7 Diphosphate + All trans Decaprenyl diphosphate | cytosol | 2.5.1.91 | WP_055086506.1 | -
Undecaprenyl-diphosphate synthase | Isopentenyl diphosphate + All trans Decaprenyl diphosphate -> Diphosphate + Undecaprenyl diphosphate | cytosol | - | WP_055086506.1 | -
2C-methyl-D-erythritol 2,4 cyclodiphosphate dehydratase | 2-C-methyl-D-erythritol 2,4-cyclodiphosphate + H+ -> 1-hydroxy-2-methyl-2-(E)-butenyl 4-diphosphate + H2O | cytosol | - | WP_055086713.1 | -

Subsystem: Polyprenyl Metabolism